Organism: Schistocephalus solidus. Proteins placed by automatic annotation (unreviewed entries).

Member: protein xylosyltransferase (EC 2.4.2.26). Genes: SSLN_LOCUS5730 (A0A183SND2)
  L-seryl-[protein] + UDP-alpha-D-xylose = 3-O-(beta-D-xylosyl)-L-seryl-[protein] + UDP + H(+) [RHEA:50192]
Other members. Genes: SSLN_LOCUS5920 (A0A183SNX2)

Pathway: heparan sulfate biosynthesis (glycan metabolism) in Schistocephalus solidus.
